# putrescine metabolic pathway

Organism: Mus musculus
Source: Rat Genome Database Pathway Ontology annotations
Evidence codes: ISS sequence or structural similarity

Putrescine, spermidine and spermine are the only polyamines synthesized in mammalian cells. Putrescine, derived from L-ornithine, an important component of the urea cycle, is the substrate for the formation of spermidine, which is in turn the substrate for spermine formation.

Genes annotated directly (2):
- Amd1 (S-adenosylmethionine decarboxylase 1): ISS PMID:10430362
- Odc1 (ornithine decarboxylase, structural 1): ISS PMID:10430362

Identifier: PW:0000226
Parent terms: is a polyamine metabolic pathway
